Path2Models BMID000000140327: Amino sugar and nucleotide sugar metabolism
Organism: Acyrthosiphon pisum
36 reactions and 38 genes.
The model assigns no subsystems; reactions are grouped by the KEGG pathway of their KEGG reaction, so a group may be only a fragment of its pathway. Arrows are two-way because the pipeline did not curate directions.

- H2O + UDP-D-glucose(2-) + 2 NAD(+) ⇌ 3 H(+) + 2 NADH(2-) + UDP-alpha-D-glucuronate(3-) in the intracellular. UDP-glucose:NAD+ 6-oxidoreductase (EC 1.1.1.22), encoded by sgl.
- 2 ferrocytochrome b5 + NAD(+) ⇌ NADH(2-) + 2 ferricytochrome b5 in the intracellular. NADH:ferricytochrome-b5 oxidoreductase (EC 1.6.2.2), encoded by LOC100159205.
- H(+) + GDP-4-dehydro-6-deoxy-alpha-D-mannose(2-) + NADPH ⇌ GDP-beta-L-fucose(2-) + NADP(+) in the intracellular. GDP-L-fucose:NADP+ 4-oxidoreductase (3,5-epimerizing) (EC 1.1.1.271), encoded by Gmer.
- H2O + GDP-4-dehydro-6-deoxy-alpha-D-mannose(2-) ⇌ GDP-alpha-D-mannose in the intracellular. GDP-mannose 4,6-hydro-lyase (GDP-4-dehydro-6-deoxy-D-mannose-forming) (EC 4.2.1.47), encoded by LOC100163729 or LOC100168839.
- H(+) + GTP + alpha-D-mannose 1-phosphate(2-) ⇌ diphosphate(3-) + GDP-alpha-D-mannose in the intracellular. GTP:alpha-D-mannose-1-phosphate guanylyltransferase (EC 2.7.7.13), encoded by Gmppb or Gmppa.
- H(+) + GDP-alpha-D-mannose + phosphate ⇌ H(+) + GDP(2-) + alpha-D-mannose 1-phosphate(2-) in the intracellular. GDP:D-mannose-1-phosphate guanylyltransferase (EC 2.7.7.22), encoded by Gmppb or Gmppa.
- alpha-D-mannose 1-phosphate(2-) ⇌ D-mannopyranose 6-phosphate(2-) in the intracellular. D-mannose 6-phosphate 1,6-phosphomutase (EC 5.4.2.8), encoded by Pmm2.
- H(+) + D-mannopyranose 6-phosphate(2-) + ADP ⇌ D-mannopyranose + ATP in the intracellular. ATP:D-mannose 6-phosphotransferase (EC 2.7.1.1, 2.7.1.7), encoded by LOC100161919 or Hex-A.
- 2 H(+) + D-mannopyranose 6-phosphate(2-) + Protein histidine ⇌ D-mannopyranose + Protein N(pi)-phospho-L-histidine in the intracellular. Protein-N(pai)-phosphohistidine:sugar N(pai)-phosphotransferase (EC 2.7.1.69), encoded by LOC100161919 or Hex-A.
- beta-D-fructofuranose 6-phosphate(2-) ⇌ D-mannopyranose 6-phosphate(2-) in the intracellular. D-mannose-6-phosphate aldose-ketose-isomerase (EC 5.3.1.8), encoded by Mpi.
- H(+) + diphosphate(3-) + UDP-D-glucose(2-) ⇌ H(+) + UTP (3-) + alpha-D-glucose 1-phosphate(2-) in the intracellular. UTP:alpha-D-glucose-1-phosphate uridylyltransferase (EC 2.7.7.9), encoded by UGP or LOC100166544.
- alpha-D-glucose 6-phosphate(2-) ⇌ alpha-D-glucose 1-phosphate(2-) in the intracellular. alpha-D-Glucose 1-phosphate 1,6-phosphomutase (EC 5.4.2.10, 5.4.2.2, 5.4.2.5, 5.4.2.6, 5.4.2.8), encoded by Pgm1 or Pgm2a.
- alpha-D-galactose 1-phosphate(2-) + UDP-D-glucose(2-) ⇌ alpha-D-glucose 1-phosphate(2-) + UDP-alpha-D-galactose in the intracellular. UDP-glucose:alpha-D-galactose-1-phosphate uridylyltransferase (EC 2.7.7.12), encoded by Galt.
- UDP-D-glucose(2-) ⇌ UDP-alpha-D-galactose in the intracellular. UDP-glucose 4-epimerase (EC 5.1.3.2), encoded by LOC100161644 or LOC100163895.
- H(+) + diphosphate(3-) + UDP-alpha-D-galactose ⇌ H(+) + UTP (3-) + alpha-D-galactose 1-phosphate(2-) in the intracellular. UTP:alpha-D-galactose-1-phosphate uridylyltransferase (EC 2.7.7.10), encoded by Galt.
- H(+) + alpha-D-galactose 1-phosphate(2-) + ADP ⇌ ATP + D-galactopyranose in the intracellular. ATP:D-galactose 1-phosphotransferase (EC 2.7.1.6), encoded by LOC100165228 or Galk.
- H(+) + diphosphate(3-) + UDP-N-acetyl-alpha-D-glucosamine(2-) ⇌ H(+) + UTP (3-) + N-acetyl-alpha-D-glucosamine 1-phosphate(2-) in the intracellular. UTP:N-acetyl-alpha-D-glucosamine-1-phosphate uridylyltransferase (EC 2.7.7.23), encoded by mmy.
- N-acetyl-D-glucosamine 6-phosphate ⇌ N-acetyl-alpha-D-glucosamine 1-phosphate(2-) in the intracellular. N-Acetyl-D-glucosamine 1-phosphate 1,6-phosphomutase (EC 5.4.2.3), encoded by nst.
- H(+) + diphosphate(3-) + CMP-N-acetyl-beta-neuraminate ⇌ N-acetylneuraminate + CTP(3-) in the intracellular. CTP:N-acetylneuraminate cytidylyltransferase (EC 2.7.7.43), encoded by Csas.
- H2O + N-acetyl-alpha-D-mannosamine + phosphoenolpyruvate ⇌ N-acetylneuraminate + phosphate in the intracellular. phosphoenolpyruvate:N-acetyl-D-mannosamine C-(1-carboxyvinyl)transferase (phosphate-hydrolysing, 2-carboxy-2-oxoethyl-forming) (EC 2.5.1.56, 4.1.3.19), encoded by LOC100166349.
- H(+) + diphosphate(3-) + CMP-N-glycoloyl-beta-neuraminate(2-) ⇌ N-glycoloylneuraminate + CTP(3-) in the intracellular. CTP:N-glycoloylneuraminate cytidylyltransferase (EC 2.7.7.43), encoded by Csas.
- H(+) + N-acetyl-D-glucosamine 6-phosphate + ADP ⇌ N-acetyl-D-glucosamine + ATP in the intracellular. D-Mannitol:NAD+ 2-oxidoreductase (EC 2.7.1.59), encoded by Nagk.
- N,N'-diacetylchitobiose + H2O ⇌ 2 N-acetyl-D-glucosamine in the intracellular. chitobiose N-acetylglucosaminohydrolase (EC 3.2.1.52), encoded by LOC100167510 or LOC100169353 or LOC100572106.
- H2O + chitin ⇌ N-acetyl-D-glucosamine + chitin in the intracellular. D-Mannitol:NAD+ 2-oxidoreductase (EC 3.2.1.14), encoded by Cht6 or Cht7 or LOC100169337 or LOC100169480.
- H2O + chitin ⇌ N-acetyl-D-glucosaminide + chitin in the intracellular. [1,4-(N-Acetyl-beta-D-glucosaminyl)]n glycanohydrolase (EC 3.2.1.14), encoded by Cht6 or Cht7 or LOC100169337 or LOC100169480.
- UDP + chitin ⇌ UDP-N-acetyl-alpha-D-glucosamine(2-) + chitin in the intracellular. UDP-N-acetyl-D-glucosamine:chitin 4-beta-N-acetylglucosaminyl-transferase (EC 2.4.1.16), encoded by kkv.
- N-acetyl-D-mannosamine-6-phosphate + H2O + phosphoenolpyruvate ⇌ N-acetylneuraminate-9-phosphate + phosphate in the intracellular. phosphoenolpyruvate:N-acetyl-D-mannosamine-6-phosphate C-(1-carboxyvinyl)transferase (phosphate-hydrolysing, 2-carboxy-2-oxoethyl-forming) (EC 2.5.1.56, 2.5.1.57), encoded by LOC100166349.
- H2O + N-acetyl-D-glucosamine 6-phosphate ⇌ acetate + 2-ammonio-2-deoxy-D-glucopyranose 6-phosphate(1-) in the intracellular. N-Acetyl-D-glucosamine-6-phosphate amidohydrolase (EC 3.5.1.25), encoded by LOC100159298.
- L-glutamine zwitterion + beta-D-fructofuranose 6-phosphate(2-) ⇌ 2-ammonio-2-deoxy-D-glucopyranose 6-phosphate(1-) + L-glutamate in the intracellular. L-glutamine:D-fructose-6-phosphate isomerase (deaminating) (EC 2.6.1.16), encoded by LOC100162066 or Oscillin.
- H2O + 2-ammonio-2-deoxy-D-glucopyranose 6-phosphate(1-) ⇌ NH4(+) + beta-D-fructofuranose 6-phosphate(2-) in the intracellular. D-glucosamine-6-phosphate aminohydrolase (ketol isomerizing) (EC 3.5.99.6), encoded by Oscillin or LOC100162066.
- beta-D-fructofuranose 6-phosphate(2-) ⇌ alpha-D-glucose 6-phosphate(2-) in the intracellular. alpha-D-Glucose 6-phosphate ketol-isomerase (EC 5.3.1.9), encoded by Pgi.
- H(+) + alpha-D-glucose 6-phosphate(2-) + ADP ⇌ ATP + alpha-D-glucose in the intracellular. ATP:alpha-D-glucose 6-phosphotransferase (EC 2.7.1.1, 2.7.1.2), encoded by LOC100161919 or Hex-A.
- an oligophosphate + alpha-D-glucose ⇌ an oligophosphate + alpha-D-glucose 6-phosphate(2-) in the intracellular. Polyphosphate:D-glucose 6-phosphotransferase (EC 2.7.1.63), encoded by LOC100161919 or Hex-A.
- H(+) + ADP + beta-D-fructofuranose 6-phosphate(2-) ⇌ beta-D-fructofuranose + ATP in the intracellular. ATP:D-fructose 6-phosphotransferase (EC 2.7.1.1, 2.7.1.4), encoded by LOC100161919 or Hex-A.
- H(+) + CoA + N-acetyl-D-glucosamine 6-phosphate ⇌ acetyl-CoA(4-) + 2-ammonio-2-deoxy-D-glucopyranose 6-phosphate(1-) in the intracellular. acetyl-CoA:D-glucosamine-6-phosphate N-acetyltransferase (EC 2.3.1.4), encoded by Gnpnat.
- H(+) + 2-ammonio-2-deoxy-D-glucopyranose 6-phosphate(1-) + ADP ⇌ ATP + 2-ammonio-2-deoxy-D-glucopyranose in the intracellular. ATP:D-glucosamine 6-phosphotransferase (EC 2.7.1.1, 2.7.1.59, 2.7.1.8), encoded by LOC100161919 or Hex-A.